Chromatin organisation > nucleosome remodeling > SWR1 chromatin remodeling complex > component SWC2
Eucalyptus grandis, MapMan bin assignment (PLAZA 5.0)

Identifier: 12.4.4.2
Parent bin: Chromatin organisation > nucleosome remodeling > SWR1 chromatin remodeling complex

Genes assigned to this bin (1):
- LOC104424301 (SWR1 complex subunit 2)
